Organism: Manihot esculenta
Source: MapMan bin assignment (MapMan store resource 540)

Genes assigned to this bin (2):
- LOC110610356 (protein ALTERED XYLOGLUCAN 4)
- LOC110614653 (protein ALTERED XYLOGLUCAN 4)

MapMan bin: Cell wall organisation > hemicellulose > xyloglucan > modification and degradation > xyloglucan O-acetyltransferase (AXY4)
Identifier: 21.2.1.2.2
Parent bin: Cell wall organisation > hemicellulose > xyloglucan > modification and degradation
